Organism: Brassica napus
Source: MapMan bin assignment (PLAZA 5.0)

Genes assigned to this bin (87):
A01p11560, A01p23060, A01p30830, A01p30840, A01p30850, A02p31950, A03p13940, A03p19900, A03p26090, A03p28640, A03p44330, A03p48790, A03p67410, A03p67460, A04p00470, A04p27570, A05p04170, A05p11030, A05p30680, A06p20610, A06p34730, A06p43330, A06p46770, A07p40010, A07p44100,
A07p44340, A09p02310, A09p13110, A09p13120, A09p16240, A09p16550, A09p16560, A09p16570, A09p16580, A09p52690, A09p58000, A10p11500, A10p13020, A10p29560, C01p13640, C01p26680, C01p28690, C01p39160, C01p39170, C01p39180, C01p39190, C01p39210, C02p02870, C03p16380, C03p34620,
C03p54760, C03p71120, C04p04940, C04p14150, C04p27900, C04p27930, C04p28060, C04p28130, C04p28840, C04p30350, C04p33190, C04p44440, C04p65070, C05p46560, C05p61650, C06p48270, C06p52830, C06p53110, C06p53130, C07p27910, C07p33620, C07p43750, C07p46880, C08p35390, C08p41210,
C09p02420, C09p15550, C09p15560, C09p19700, C09p20080, C09p20110, C09p20120, C09p20140, C09p33990, C09p44480, C09p46740, C09p69930

MapMan bin: RNA biosynthesis > organelle machinery > transcriptional regulation > transcription factor (mTERF)
Identifier: 15.6.2.2
Parent bin: RNA biosynthesis > organelle machinery > transcriptional regulation
